Dimethylallyl diphosphate biosynthesis in Corynebacterium epidermidicanis

Class: Isoprenoid biosynthesis. Proteins placed by automatic annotation (unreviewed entries).

Sub-pathway: dimethylallyl diphosphate from (2E)-4-hydroxy-3-methylbutenyl diphosphate
Step 1 of 1: 4-hydroxy-3-methylbut-2-enyl diphosphate reductase (EC 1.17.7.4). Genes: ispH (CEPID_04520, A0A0G3GQE0)
  dimethylallyl diphosphate + 2 oxidized [2Fe-2S]-[ferredoxin] + H2O = (2E)-4-hydroxy-3-methylbut-2-enyl diphosphate + 2 reduced [2Fe-2S]-[ferredoxin] + 2 H(+) [RHEA:24825]
  isopentenyl diphosphate + 2 oxidized [2Fe-2S]-[ferredoxin] + H2O = (2E)-4-hydroxy-3-methylbut-2-enyl diphosphate + 2 reduced [2Fe-2S]-[ferredoxin] + 2 H(+) [RHEA:24488]

Sub-pathway: dimethylallyl diphosphate from isopentenyl diphosphate
Step 1 of 1: isopentenyl-diphosphate Delta-isomerase (EC 5.3.3.2). Genes: idi (CEPID_09005, A0A0G3GXW0)
  isopentenyl diphosphate = dimethylallyl diphosphate [RHEA:23284]
